L-methionine biosynthesis via de novo pathway in [Mannheimia] succiniciproducens MBEL55E

Class: Amino-acid biosynthesis. Proteins placed by automatic annotation (unreviewed entries).

Sub-pathway: L-homoserine from L-aspartate
Step 1 of 3: aspartate kinase (EC 2.7.2.4). Genes: lysC (MS1613, Q65S40)
  L-aspartate + ATP = 4-phospho-L-aspartate + ADP [RHEA:23776]
Step 1 of 3: aspartate kinase (EC 2.7.2.4); homoserine dehydrogenase (EC 1.1.1.3). Genes: lysC (MS1703, Q65RV0)
  L-aspartate + ATP = 4-phospho-L-aspartate + ADP [RHEA:23776]
  L-homoserine + NAD(+) = L-aspartate 4-semialdehyde + NADH + H(+) [RHEA:15757]
  L-homoserine + NADP(+) = L-aspartate 4-semialdehyde + NADPH + H(+) [RHEA:15761]
Step 2 of 3: aspartate-semialdehyde dehydrogenase (EC 1.2.1.11). Genes: asd (MS0006, Q65WP7)
  L-aspartate 4-semialdehyde + phosphate + NADP(+) = 4-phospho-L-aspartate + NADPH + H(+) [RHEA:24284]

Sub-pathway: L-methionine from L-homocysteine (MetH route)
Step 1 of 1: methionine synthase (EC 2.1.1.13). Genes: metH (MS1009, Q65TU4)
  (6S)-5-methyl-5,6,7,8-tetrahydrofolate + L-homocysteine = (6S)-5,6,7,8-tetrahydrofolate + L-methionine [RHEA:11172]
